Pentose phosphate pathway in Malassezia vespertilionis

Class: Carbohydrate degradation. Proteins placed by automatic annotation (unreviewed entries).

Sub-pathway: D-ribose 5-phosphate from D-ribulose 5-phosphate (non-oxidative stage)
Step 1 of 1: ribose-5-phosphate isomerase (EC 5.3.1.6). Genes: RKI1 (MVES_003543, A0A2N1J847)
  aldehydo-D-ribose 5-phosphate = D-ribulose 5-phosphate [RHEA:14657]

Sub-pathway: D-glyceraldehyde 3-phosphate and beta-D-fructose 6-phosphate from D-ribose 5-phosphate and D-xylulose 5-phosphate (non-oxidative stage)
Step 2 of 3: transaldolase (EC 2.2.1.2). Genes: TAL1 (MVES_001167, A0A2N1JFG9)
  D-sedoheptulose 7-phosphate + D-glyceraldehyde 3-phosphate = D-erythrose 4-phosphate + beta-D-fructose 6-phosphate [RHEA:17053]

Sub-pathway: D-ribulose 5-phosphate from D-glucose 6-phosphate (oxidative stage)
Step 1 of 3: glucose-6-phosphate dehydrogenase (NADP(+)) (EC 1.1.1.49); glucose-6-phosphate dehydrogenase [NAD(P)(+)] (EC 1.1.1.363). Genes: ZWF1 (MVES_003453, A0A2N1J7Y6)
  D-glucose 6-phosphate + NADP(+) = 6-phospho-D-glucono-1,5-lactone + NADPH + H(+) [RHEA:15841]
Step 2 of 3: 6-phosphogluconolactonase (EC 3.1.1.31). Genes: SOL1 (MVES_000645, A0A2N1JGL1)
  6-phospho-D-glucono-1,5-lactone + H2O = 6-phospho-D-gluconate + H(+) [RHEA:12556]
Step 3 of 3: phosphogluconate dehydrogenase (NADP(+)-dependent, decarboxylating) (EC 1.1.1.44). Genes: MVES_003690 (A0A2N1J7F7)
  6-phospho-D-gluconate + NADP(+) = D-ribulose 5-phosphate + CO2 + NADPH [RHEA:10116]

Sub-pathway: D-xylulose 5-phosphate from D-ribulose 5-phosphate (non-oxidative stage)
Step 1 of 1: ribulose-phosphate 3-epimerase (EC 5.1.3.1). Genes: MVES_000489 (A0A2N1JGA9)
  D-ribulose 5-phosphate = D-xylulose 5-phosphate [RHEA:13677]
